Solute transport > carrier-mediated transport > MFS superfamily > molybdate anion transporter (MOT2)
Vanilla planifolia, MapMan bin assignment (PLAZA 5.0)

Identifier: 24.2.2.15
Parent bin: Solute transport > carrier-mediated transport > MFS superfamily

Genes assigned to this bin (4):
HPP92_001545, HPP92_002522, HPP92_008887, HPP92_020944
